L-valine biosynthesis in Photorhabdus stackebrandtii

Class: Amino-acid biosynthesis. Proteins placed by automatic annotation (unreviewed entries).

Sub-pathway: L-valine from pyruvate
Step 1 of 4: acetolactate synthase (EC 2.2.1.6). Genes: C5470_10510 (A0A7X5QLU6), C5470_10515 (A0A7X5QM21), C5470_15670 (A0A7X5QNS1)
  2 pyruvate + H(+) = (2S)-2-acetolactate + CO2 [RHEA:25249]
Step 2 of 4: ketol-acid reductoisomerase (NADP(+)) (EC 1.1.1.86); ketol-acid reductoisomerase [NAD(P)(+)] (EC 1.1.1.383). Genes: ilvC (C5470_15605, A0A7X5QP14)
  (2R)-2,3-dihydroxy-3-methylbutanoate + NADP(+) = (2S)-2-acetolactate + NADPH + H(+) [RHEA:22068]
  (2R,3R)-2,3-dihydroxy-3-methylpentanoate + NADP(+) = (S)-2-ethyl-2-hydroxy-3-oxobutanoate + NADPH + H(+) [RHEA:13493]
Step 3 of 4: dihydroxy-acid dehydratase (EC 4.2.1.9). Genes: ilvD (C5470_15655, A0A7X5TMN9)
  (2R,3R)-2,3-dihydroxy-3-methylpentanoate = (S)-3-methyl-2-oxopentanoate + H2O [RHEA:27694]
  (2R)-2,3-dihydroxy-3-methylbutanoate = 3-methyl-2-oxobutanoate + H2O [RHEA:24809]
Step 4 of 4: branched-chain-amino-acid transaminase (EC 2.6.1.42). Genes: ilvE (C5470_15660, A0A7X5TM25)
  L-isoleucine + 2-oxoglutarate = (S)-3-methyl-2-oxopentanoate + L-glutamate [RHEA:24801]
  L-leucine + 2-oxoglutarate = 4-methyl-2-oxopentanoate + L-glutamate [RHEA:18321]
  L-valine + 2-oxoglutarate = 3-methyl-2-oxobutanoate + L-glutamate [RHEA:24813]
